A KEGG organism pathway
Organism: Methanoculleus marisnigri (Prokaryotes > Archaea > Methanobacteriota > Methanoculleus)
The steps and any description are KEGG's general ones. This genome's genes are matched to them by orthology.

Reactions
* 2,5-Dichloro-carboxymethylenebut-2-en-4-olide => 2,5-Dichloro-4-oxohex-2-enedioate. 2,5-Dichloro-carboxymethylenebut-2-en-4-olide + H2O <=> 2,5-Dichloro-4-oxohex-2-enedioate (R06835, EC 3.1.1.45). Catalysed by carboxymethylenebutenolidase: Memar_0914.
* cis-2-Chloro-4-carboxymethylenebut-2-en-1,4-olide => 2-Chloromaleylacetate. cis-2-Chloro-4-carboxymethylenebut-2-en-1,4-olide + H2O <=> 2-Chloromaleylacetate (R05511, EC 3.1.1.45). Catalysed by carboxymethylenebutenolidase: Memar_0914.
* trans-4-Carboxymethylenebut-2-en-4-olide => 2-Maleylacetate. trans-4-Carboxymethylenebut-2-en-4-olide + H2O <=> 2-Maleylacetate (R06838, EC 3.1.1.45). Catalysed by carboxymethylenebutenolidase: Memar_0914.
* cis-4-Carboxymethylenebut-2-en-4-olide => 2-Maleylacetate. cis-4-Carboxymethylenebut-2-en-4-olide + H2O <=> 2-Maleylacetate (R03893, EC 3.1.1.45). Catalysed by carboxymethylenebutenolidase: Memar_0914.
* Protoanemonin => cis-Acetylacrylate. Protoanemonin + H2O <=> cis-Acetylacrylate (R05510, EC 3.1.1.45). Catalysed by carboxymethylenebutenolidase: Memar_0914.
* 2,3,5-Trichlorodienelactone => 2,3,5-Trichloromaleylacetate. 2,3,5-Trichlorodienelactone + H2O <=> 2,3,5-Trichloromaleylacetate (R09136, EC 3.1.1.45). Catalysed by carboxymethylenebutenolidase: Memar_0914.

Compounds on the reference map, across all species
CO2; Succinate; Catechol; Phenol; Glycolate; Hydroquinone; 2-Hydroxymuconate semialdehyde; Benzene; 4-Chlorophenol; 2-Maleylacetate; 4-Chlorocatechol; Pentachlorophenol; 2,4-Dichlorophenol; Benzene-1,2,4-triol; 3,5-Dichlorocatechol; Tetrachlorohydroquinone; 2-Chloro-cis,cis-muconate; 3-Chloro-cis,cis-muconate; 2,4-Dichlorophenoxyacetate; 2,4-Dichloro-cis,cis-muconate; cis-1,2-Dihydrobenzene-1,2-diol; cis-4-Carboxymethylenebut-2-en-4-olide; 2-Chloro-2,5-dihydro-5-oxofuran-2-acetate; cis-2-Chloro-4-carboxymethylenebut-2-en-1,4-olide; trans-2-Chloro-4-carboxymethylenebut-2-en-1,4-olide; 3-Chlorocatechol; 6-Chlorobenzene-1,2,4-triol; 2-Chloromaleylacetate; 1,2,4-Trichlorobenzene; gamma-Pentachlorocyclohexene; 1,3,4,6-Tetrachloro-1,4-cyclohexadiene; 2,4,5-Trichloro-2,5-cyclohexadiene-1-ol; 2,5-Dichloro-2,5-cyclohexadiene-1,4-diol; 2,5-Dichlorohydroquinone; Chlorohydroquinone; 2,5-Dichlorophenol; cis,cis-4-Hydroxymuconic semialdehyde; Chloroacetic acid; beta-1,2,3,4,5,6-Hexachlorocyclohexane; delta-3,4,5,6-Tetrachlorocyclohexene; Chlorobenzene; Lindane; 4-Chlorophenoxyacetate; 5-Chloro-2-hydroxymuconic semialdehyde; Protoanemonin; cis-Acetylacrylate; 1,4-Dichlorobenzene; 3,6-Dichloro-cis-1,2-dihydroxycyclohexa-3,5-diene; 3,6-Dichlorocatechol; 2,5-Dichloro-cis,cis-muconate; 2,6-Dichlorophenol; 2,6-Dichlorohydroquinone; 2,4,6-Trichlorophenol; 2,3,6-Trichlorohydroquinone; 2,4,5-Trichlorophenoxyacetic acid; 2,4,5-Trichlorophenol; 5-Chloro-1,2,4-trihydroxybenzene; 2-Hydroxy-1,4-benzoquinone; 5,6-Dichloro-1,3-cyclohexadiene; 3,4,6-Trichlorocatechol; 3,4,6-Trichloro-cis-1,2-dihydroxycyclohexa-3,5-diene; 2,3,5-Trichloro-cis,cis-muconate; 2,5-Dichloro-carboxymethylenebut-2-en-4-olide; 2,5-Dichloro-4-oxohex-2-enedioate; 2-Chloro-3-oxoadipate; 3-Chloro-cis-1,2-dihydroxycyclohexa-3,5-diene; trans-4-Carboxymethylenebut-2-en-4-olide; 2,4-Dichloroaniline; 4-Chloroaniline; beta-2,3,4,5,6-Pentachlorocyclohexanol; beta-2,3,5,6-Tetrachloro-1,4-cyclohexanediol; 3-Chloro-2-hydroxymuconic semialdehyde; 1,2,3,4-Tetrachlorobenzene; cis-Chlorobenzene dihydrodiol; Tetrachlorocatechol; Tetrachloro-cis,cis-muconate; 2,3,5-Trichlorodienelactone; 2,3,5-Trichloromaleylacetate; 2,4-Dichloro-3-oxoadipate; Chloranil; 2,6-Dichloro-p-benzoquinone; 2,5-Dichloro-p-benzoquinone; 5-Chloro-2-hydroxy-p-benzoquinone

The pathway described above: Chlorocyclohexane and chlorobenzene degradation - Methanoculleus marisnigri
KEGG pathway mem00361
Class: 09100 Metabolism > 09111 Xenobiotics biodegradation and metabolism
